A KEGG organism pathway
Organism: Helicobacter hepaticus (Prokaryotes > Bacteria > Campylobacterota > Helicobacter)
Derived from the reference map by orthology, which does not show that the pathway is active here.

Genes:
* lig (HH_1803): DNA ligase [K01972; EC 6.5.1.2]
* dnaE (HH_1270): DNA-dependent DNA polymerase III [K02337; EC 2.7.7.7]
* dnaN (HH_1126): DNA polymerase III [K02338; EC 2.7.7.7]
* HH_0535: conserved hypothetical protein [K02340; EC 2.7.7.7]
* holB (HH_0620): DNA poymerase III subunit delta' [K02341; EC 2.7.7.7]
* dnaQ (HH_1347): DNA polymerase III [K02342; EC 2.7.7.7]
* dnaX (HH_1077): DNA polymerase III gamma and tau subunits DnaX [K02343; EC 2.7.7.7]
* ssb (HH_0537): single-stranded DNA-binding protein [K03111]
* xseA (HH_1732): exonuclease VII [K03601; EC 3.1.11.6]
* HH_0703: hypothetical protein [K03602; EC 3.1.11.6]
* rep (HH_0931): ATP-dependent DNA helicase [K03657; EC 5.6.2.4]
* HH_1358: DNA helicase II [K03657; EC 5.6.2.4]
* HH_0238: DNA adenine methylase [K06223; EC 2.1.1.72]
* mutS (HH_0375): mismatch repair ATPase MutS [K07456]
* recJ (HH_1351): single-stranded DNA-specific exonuclease [K07462; EC 3.1.-.-]

Name of this pathway: Mismatch repair - Helicobacter hepaticus
KEGG pathway hhe03430
Class: Genetic Information Processing > Replication and repair
